Nitrogen metabolism in Beauveria brongniartii RCEF 3172

Class: Energy metabolism. Proteins placed by automatic annotation (unreviewed entries).

Member: glutamate synthase (NADH) (EC 1.4.1.14). Genes: BBO_04981 (A0A162JC88)
  2 L-glutamate + NAD(+) = L-glutamine + 2-oxoglutarate + NADH + H(+) [RHEA:13753]
